Protein biosynthesis > cytosolic ribosome > large subunit (LSU) > LSU proteome component > RPL15 component
Ostreococcus lucimarinus, MapMan bin assignment (Mercator4 X4, Ensembl Plants 39)

Identifier: 17.1.1.1.16
Parent bin: Protein biosynthesis > cytosolic ribosome > large subunit (LSU) > LSU proteome component

Genes assigned to this bin (1):
- RPL15 (Ribosomal protein L15, component of cytosolic 80S ribosome and 60S large subunit)
